EMBL GEMs Oceanobacillus limi IBRC M 10780: Carbohydrates and related molecules
Organism: Oceanobacillus limi IBRC M 10780
16 reactions and 11 genes.
The model file names no subsystems; reactions are grouped by the subsystem or pathway that their identifiers have in BiGG, VMH, KEGG or MetaCyc, so a group may be only a fragment of its pathway.

- H2O + NAD+ + Propanal → 2 H+ + NADH + Propionate (n-C3:0) in the cytosol. Aldehyde dehydrogenase  propanal  NAD, encoded by WP_090871160.1 or WP_090872416.1.
- H2O + NAD+ + Aminoacetaldehyde → Glycine + H+ + NADH in the cytosol. Aldehyde dehydrogenase  aminoacetaldehyde  NAD, encoded by WP_090871160.1 or WP_090872416.1.
- H2O + NAD+ + Hexanal → 2 H+ + Hexanoate (n-C6:0) + NADH in the cytosol. Aldehyde dehydrogenase  hexanal  NAD (EC 1.2.1.3, 1.2.1.36, 1.2.1.48), encoded by WP_090871160.1 or WP_090872416.1.
- L-Arabinose + H+ + NADPH ⇌ NADP+ + L Arabinitol in the cytosol. Arabinose reductase (EC 1.1.1.2, 1.1.1.21), encoded by WP_090867862.1.
- H2O + Cellobiose → 2 D-Glucose in the extracellular space. Beta glucosidase  cellobiose (EC 3.2.1.21, 3.2.1.74), encoded by WP_090870622.1.
- H2O + Alpha Methyl D glucoside → D-Glucose + Methanol in the extracellular space. Beta glucosidase  methyl alpha D glucoside (EC 3.2.1.21), encoded by WP_090870622.1.
- H2O + Beta Methylglucoside → D-Glucose + Methanol in the extracellular space. Beta glucosidase (EC 3.2.1.21), encoded by WP_090870622.1.
- H2O + Formamide → Formate + Ammonium in the cytosol. FORAMD (EC 3.5.1.49), no gene assigned.
- 2 Glyoxylate + H+ → CO2 + 2 Hydroxy 3 oxopropanoate in the cytosol. Glyoxalate carboligase (EC 4.1.1.47), no gene assigned.
- (R)-Glycerate + NAD+ ⇌ H+ + NADH + 2 Hydroxy 3 oxopropanoate in the cytosol. 2 hydroxy 3 oxopropionate reductase  NAD (EC 1.1.1, 1.1.1.60), encoded by WP_090867764.1.
- ATP + 2-Inosose → ADP + Dihydroxyacetone phosphate + 2 H+ + Malonate semialdehyde in the cytosol. Inositol catabolic reactions  lumped, no gene assigned.
- 2-Methylcitrate ⇌ Methylisocitrate in the cytosol. Methyl cis aconitase, no gene assigned.
- 2 H2O + Dextrin → 2 D-Glucose in the cytosol. Maltodextrin glucosidase  dextrin, encoded by WP_090868886.1.
- Beta D glucose 6 phosphate ⇌ Beta D Glucose 1 phosphate in the cytosol. B phosphoglucomutase (EC 5.4.2.6), encoded by WP_090867953.1.
- FADH2 [cytosol] + 2 H+ [extracellular space] + Menaquinone 7 [cytosol] → FAD [cytosol] + 2 H+ [cytosol] + Menaquinol 7 [cytosol]. Succinate dehydrogenase, encoded by WP_090870381.1 and WP_090870383.1 and WP_090870385.1.
- H+ + L-tartrate → CO2 + (R)-Glycerate in the cytosol. Tartrate decarboxylase (EC 4.1.1.73), encoded by WP_090867521.1.